Phosphatidylethanolamine biosynthesis in Arenibacter troitsensis

Class: Phospholipid metabolism. Proteins placed by automatic annotation (unreviewed entries).

Sub-pathway: phosphatidylethanolamine from CDP-diacylglycerol
Step 2 of 2: phosphatidylserine decarboxylase (EC 4.1.1.65). Genes: psd (SAMN03080602_02489, A0A1X7K5P9)
  a 1,2-diacyl-sn-glycero-3-phospho-L-serine + H(+) = a 1,2-diacyl-sn-glycero-3-phosphoethanolamine + CO2 [RHEA:20828]
